Ascorbate and aldarate metabolism - Tenacibaculum platacis
KEGG pathway tplt00053
Organism: Tenacibaculum platacis (Prokaryotes > Bacteria > Bacteroidota > Tenacibaculum)
Derived from the reference map by orthology, which does not show that the pathway is active here.
Only part of this genome's gene assignments is listed here.
Class: Metabolism > Carbohydrate metabolism

Reactions
* UDP-glucose => UDP-glucuronate. UDP-glucose + H2O + 2 NAD+ <=> UDP-glucuronate + 2 NADH + 2 H+ (R00286, EC 1.1.1.22). Catalysed by UDPglucose 6-dehydrogenase: udg (T19A05C_1427).
* D-Glucuronolactone <=> D-Glucarate. D-Glucuronolactone + NAD+ + 2 H2O <=> D-Glucarate + NADH + H+ (R02957, EC 1.2.1.3). Catalysed by aldehyde dehydrogenase (NAD+): aldH (T19A05C_0090), aldH (T19A05C_1593).
* 2,5-Dioxopentanoate <=> 2-Oxoglutarate. 2,5-Dioxopentanoate + NADP+ + H2O <=> 2-Oxoglutarate + NADPH + H+ (R00264, EC 1.2.1.3). Catalysed by aldehyde dehydrogenase (NAD+): aldH.
